Hydrogen sulfide biosynthesis in Handroanthus impetiginosus

Class: Sulfur metabolism. Proteins placed by automatic annotation (unreviewed entries).

Sub-pathway: sulfite from sulfate
Step 2 of 3: adenylyl-sulfate kinase (EC 2.7.1.25). Genes: CDL12_27967 (A0A2G9G2K7), CDL12_15655 (A0A2G9H2J5), CDL12_07103 (A0A2G9HRQ3), CDL12_01763 (A0A2G9I6X7)
  adenosine 5'-phosphosulfate + ATP = 3'-phosphoadenylyl sulfate + ADP + H(+) [RHEA:24152]
